External stimuli response > light > red/far red light > substrate adaptor module of CUL4-DDB1 ubiquitin ligase complex > component COP1
Triticum aestivum, MapMan bin assignment (PLAZA 5.0)

Identifier: 26.1.1.3.1
Parent bin: External stimuli response > light > red/far red light > substrate adaptor module of CUL4-DDB1 ubiquitin ligase complex

Genes assigned to this bin (3):
- LOC123128534 (E3 ubiquitin-protein ligase COP1)
- LOC123138400 (E3 ubiquitin-protein ligase COP1)
- LOC123145654 (E3 ubiquitin-protein ligase COP1)
